Organism: Mariniplasma anaerobium. Proteins placed by automatic annotation (unreviewed entries).

Sub-pathway: L-isoleucine from 2-oxobutanoate
Step 4 of 4: branched-chain-amino-acid transaminase (EC 2.6.1.42). Genes: ilvE (MPAN_009620, A0A7U9XVE0)
  L-isoleucine + 2-oxoglutarate = (S)-3-methyl-2-oxopentanoate + L-glutamate [RHEA:24801]
  L-leucine + 2-oxoglutarate = 4-methyl-2-oxopentanoate + L-glutamate [RHEA:18321]
  L-valine + 2-oxoglutarate = 3-methyl-2-oxobutanoate + L-glutamate [RHEA:24813]

Pathway: L-isoleucine biosynthesis (amino-acid biosynthesis) in Mariniplasma anaerobium.
